Organism: Parasteatoda tepidariorum. Proteins placed by automatic annotation (unreviewed entries).

Member: cytochrome-c oxidase (EC 7.1.1.9). Genes: COI (D8ZVY9), CO1 (Q4PU86), A0A2L2YS41, A0A2L2Z1H3, A0A2L2Z7D7, A0A2L2ZDW3
  4 Fe(II)-[cytochrome c] + O2 + 8 H(+)(in) = 4 Fe(III)-[cytochrome c] + 2 H2O + 4 H(+)(out) [RHEA:11436]
Other members. Genes: A0A2L2XYW5, A0A2L2XZX3, A0A2L2Y5M2

Pathway: oxidative phosphorylation (energy metabolism) in Parasteatoda tepidariorum.
